Organism: Colletotrichum higginsianum IMI 349063. Proteins placed by automatic annotation (unreviewed entries).

Sub-pathway: isopentenyl diphosphate from (R)-mevalonate
Step 1 of 3: mevalonate kinase (EC 2.7.1.36). Genes: CH63R_04034 (H1V9Y7)
  (R)-mevalonate + ATP = (R)-5-phosphomevalonate + ADP + H(+) [RHEA:17065]
Step 2 of 3: phosphomevalonate kinase (EC 2.7.4.2). Genes: CH63R_04908 (A0A1B7YKX5)
  (R)-5-phosphomevalonate + ATP = (R)-5-diphosphomevalonate + ADP [RHEA:16341]
Step 3 of 3: diphosphomevalonate decarboxylase (EC 4.1.1.33). Genes: CH63R_12428 (A0A1B7XU53)
  (R)-5-diphosphomevalonate + ATP = isopentenyl diphosphate + ADP + CO2 + phosphate [RHEA:23732]

Pathway: isopentenyl diphosphate biosynthesis via mevalonate pathway (isoprenoid biosynthesis) in Colletotrichum higginsianum IMI 349063.
